A KEGG organism pathway
Organism: Rhodovulum sulfidophilum (Prokaryotes > Bacteria > Alphaproteobacteria > Rhodovulum)
Projected from a reference pathway through KEGG orthologs, so not all of it need apply to this organism.

[Reactions]
L-Ornithine <=> D-Ornithine (R00672, EC 5.1.1.12). Catalysed by ornithine racemase: NHU_00801.
Links L-Aspartate 4-semialdehyde and L-2,4-Diaminobutanoate. L-Glutamate + L-Aspartate 4-semialdehyde <=> 2-Oxoglutarate + L-2,4-Diaminobutanoate (R06977, EC 2.6.1.76). Catalysed by diaminobutyrate-2-oxoglutarate transaminase: NHU_01207.
Links L-2,4-Diaminobutanoate and 1,3-Diaminopropane. L-2,4-Diaminobutanoate <=> 1,3-Diaminopropane + CO2 (R07650, EC 4.1.1.86). Catalysed by L-2,4-diaminobutyrate decarboxylase: NHU_02005.

The pathway described above: Biosynthesis of various siderophores - Rhodovulum sulfidophilum
KEGG pathway rsu00975
Class: Metabolism > Biosynthesis of other secondary metabolites
